Organism: Punica granatum
Source: MapMan bin assignment (PLAZA 5.0)

Genes assigned to this bin (1):
- PGR142G3611

MapMan bin: Protein homeostasis > ubiquitin-proteasome system > ubiquitin-fold protein conjugation > Cullin-based ubiquitylation complexes > SKP1-CUL1-FBX (SCF) E3 ubiquitin ligase complexes > UBQ-E2-recruiting component RBX1
Identifier: 19.2.2.8.1.3
Parent bin: Protein homeostasis > ubiquitin-proteasome system > ubiquitin-fold protein conjugation > Cullin-based ubiquitylation complexes > SKP1-CUL1-FBX (SCF) E3 ubiquitin ligase complexes
